Organism: Vaccinium macrocarpon
Source: MapMan bin assignment (PLAZA 5.0)

Genes assigned to this bin (1):
- vmacro18871

MapMan bin: Vesicle trafficking > post-Golgi trafficking > clathrin coated vesicle (CCV) machinery > CCV accessory factor activities > regulatory protein (MTV1)
Identifier: 22.3.1.8.3
Parent bin: Vesicle trafficking > post-Golgi trafficking > clathrin coated vesicle (CCV) machinery > CCV accessory factor activities
